# Temazepam Action Pathway (SMP0125058, PW126591)

Organism: Homo sapiens
Category: Drug Action

## Summary
Temazepam is a short-acting benzodiazepine commonly used to treat panic disorders, severe anxiety, and insomnia. Temazepam allosterically binds on the benzodiazepine receptors in the post-synaptic GABA-A ligand-gated chloride channel in different sites of the central nervous system (CNS). This binding will result in an increase on the GABA inhibitory effects which is translated as an increase in the flow of chloride ions into the cell causing hyperpolarization and stabilization of the cellular plasma membrane. Benzodiazepine receptor associated GABA(a) receptors exist both peripherally and in the CNS, this activity consequently facilitates various effects like sedation, hypnosis, skeletal muscle relaxation, anticonvulsant activity, and anxiolytic action.

## Proteins
Gamma-aminobutyric acid receptor subunit beta-2 (GABRB2, P47870); Gamma-aminobutyric acid receptor subunit gamma-2 (GABRG2, P18507); Gamma-aminobutyric acid receptor subunit alpha-1 (GABRA1, P14867); Adenylate cyclase type 1 (ADCY1, Q08828); Vesicular inhibitory amino acid transporter (SLC32A1, Q9H598); Voltage-dependent P/Q-type calcium channel subunit alpha-1A (CACNA1A, O00555); Glutamate decarboxylase 1 (GAD1, Q99259)

## Genes in the diagram
GABBR2

## Compounds and other labels in the diagram
Adenosine triphosphate; Calcium; Carbon dioxide; Chloride ion; L-Glutamic acid; Magnesium; Pyridoxal 5'-phosphate; Pyrophosphate; Temazepam; γ-Aminobutyric acid

## Reactions among these elements
1. Adenosine triphosphate => cAMP + Pyrophosphate; catalyst: Adenylate cyclase type 1 (ADCY1), Adenylyl cyclase complex (ADCY1, ADCY2, ADCY3, ADCY5, ADCY6, ADCY7, ADCY8, ADCY9, ADCY4)
2. Adenosine triphosphate => cAMP + 2 Phosphate; catalyst: Adenylate cyclase type 1 (ADCY1)
3. L-Glutamic acid <=> γ-Aminobutyric acid + Carbon dioxide; catalyst: Glutamate decarboxylase 1 (GAD1)

## References
PMID 2465923, PMID 15489334, PMID 2847710, PMID 25124326, PMID 27789573, PMID 8264558, PMID 11328646, PMID 16924025, PMID 20485450, PMID 8088791, PMID 1549570, PMID 1683462, PMID 24482543